Protein translocation > peroxisome > importomer translocation system > receptor polyubiquitination system
Saccharum spontaneum, MapMan bin assignment (PLAZA 5.0)

Identifier: 23.4.1.4
Parent bin: Protein translocation > peroxisome > importomer translocation system
Child terms with annotated genes: Protein translocation > peroxisome > importomer translocation system > receptor polyubiquitination system > component Pex2 (6); Protein translocation > peroxisome > importomer translocation system > receptor polyubiquitination system > component Pex10 (2)

Protein translocation > peroxisome > importomer translocation system > receptor polyubiquitination system > component Pex2 (6):
Sspon.02G0031500-3D, Sspon.02G0030880-2B, Sspon.02G0030880-1A, Sspon.02G0030880-3D, Sspon.02G0031500-2B, Sspon.02G0031500-1A

Protein translocation > peroxisome > importomer translocation system > receptor polyubiquitination system > component Pex10 (2):
Sspon.02G0034080-1B, Sspon.02G0034080-2C
